Paraburkholderia_fungorum_MAG_06__testmultiplegenomes_RAST_fbamodel_SEED_model (TheMEMOLab/SalmonMicrobialGenomeAtlas_SMGA): Propanoate metabolism
Organism: Paraburkholderia fungorum
4 reactions and 5 genes.
The model file names no subsystems; reactions are grouped by the subsystem or pathway that their identifiers have in BiGG, VMH, KEGG or MetaCyc, so a group may be only a fragment of its pathway.

reaction | equation | compartment | EC | gene rule | PMID
rxn00679_c0: propanoyl CoA oxaloacetate C propanoyltransferase thioester hydrolysing 1 carboxyethyl forming | H2O + Oxaloacetate + Propionyl-CoA -> CoA + H+ + 2-Methylcitrate | cytosol_0 | 2.3.3.5, 4.1.3.31 | Paraburkholderia_fungorum_MAG_06__testmultiplegenomes.RAST.CDS.98 or Paraburkholderia_fungorum_MAG_06__testmultiplegenomes.RAST.CDS.2489 | -
rxn03060_c0: 2-Hydroxybutane-1,2,3-tricarboxylate hydro-lyase | 2-Methylcitrate <-> H2O + cis-2-Methylaconitate | cytosol_0 | 4.2.1.79 | Paraburkholderia_fungorum_MAG_06__testmultiplegenomes.RAST.CDS.2487 | -
rxn03061_c0: (2S,3R)-3-Hydroxybutane-1,2,3-tricarboxylate hydro-lyase | Methylisocitrate <-> H2O + cis-2-Methylaconitate | cytosol_0 | 4.2.1.99 | Paraburkholderia_fungorum_MAG_06__testmultiplegenomes.RAST.CDS.2486 | -
rxn01710_c0: Propane-1,3-diol:NAD+ 1-oxidoreductase | NADH + H+ + Propanal <-> NAD + Optal | cytosol_0 | 1.1.1.1, 1.1.1.202 | Paraburkholderia_fungorum_MAG_06__testmultiplegenomes.RAST.CDS.224 | -

Genes: Paraburkholderia_fungorum_MAG_06__testmultiplegenomes.RAST.CDS.98, Paraburkholderia_fungorum_MAG_06__testmultiplegenomes.RAST.CDS.2489, Paraburkholderia_fungorum_MAG_06__testmultiplegenomes.RAST.CDS.2487, Paraburkholderia_fungorum_MAG_06__testmultiplegenomes.RAST.CDS.2486, Paraburkholderia_fungorum_MAG_06__testmultiplegenomes.RAST.CDS.224